One subsystem of EMBL GEMs Spirosoma radiotolerans DG5A, a genome-scale metabolic model of Spirosoma radiotolerans DG5A: 128 reactions and 43 genes.
The model file names no subsystems; reactions are grouped by the subsystem or pathway that their identifiers have in BiGG, VMH, KEGG or MetaCyc, so a group may be only a fragment of its pathway.

1. 1,2 diacylglycerol transport via flipping (periplasm to cytoplasm, n-C12:0)
   1,2-Diacyl-sn-glycerol (didodecanoyl, n-C12:0) [periplasm] -> 1,2-Diacyl-sn-glycerol (didodecanoyl, n-C12:0) [cytosol]

2. 1,2 diacylglycerol transport via flipping (periplasm to cytoplasm, n-C16:0)
   1,2-Diacyl-sn-glycerol (dihexadecanoyl, n-C16:0) [periplasm] -> 1,2-Diacyl-sn-glycerol (dihexadecanoyl, n-C16:0) [cytosol]

3. 1,2 diacylglycerol transport via flipping (periplasm to cytoplasm, n-C18:0)
   1,2-Diacyl-sn-glycerol (dioctadecanoyl, n-C18:0) [periplasm] -> 1,2-Diacyl-sn-glycerol (dioctadecanoyl, n-C18:0) [cytosol]

4. 1,2 diacylglycerol transport via flipping (periplasm to cytoplasm, n-C18:1)
   1,2-Diacyl-sn-glycerol (dioctadec-11-enoyl, n-C18:1) [periplasm] -> 1,2-Diacyl-sn-glycerol (dioctadec-11-enoyl, n-C18:1) [cytosol]

5. 2-Acyl-sn-glycero-3-phosphoethanolamine (n-C16:0) transporter via facilitated diffusion (periplasm)
   2-Acyl-sn-glycero-3-phosphoethanolamine (n-C16:0) [periplasm] -> 2-Acyl-sn-glycero-3-phosphoethanolamine (n-C16:0) [cytosol]

6. 2-Acyl-sn-glycero-3-phosphoethanolamine (n-C18:0) transporter via facilitated diffusion (periplasm)
   2-Acyl-sn-glycero-3-phosphoethanolamine (n-C18:0) [periplasm] -> 2-Acyl-sn-glycero-3-phosphoethanolamine (n-C18:0) [cytosol]

7. 2DHGLCNkt tpp
   H+ [periplasm] + 2-Dehydro-D-gluconate [periplasm] -> H+ [cytosol] + 2-Dehydro-D-gluconate [cytosol]
   Genes: WP_046375795.1

8. 3,4DHBZ1t LPAREN pp RPAREN
   H+ [periplasm] + 3,4-Dihydroxybenzoate [periplasm] <-> H+ [cytosol] + 3,4-Dihydroxybenzoate [cytosol]
   Genes: WP_046576254.1

9. 3OXOADPt LPAREN pp RPAREN
   H+ [periplasm] + 3-Oxoadipate [periplasm] <-> H+ [cytosol] + 3-Oxoadipate [cytosol]
   Genes: WP_046574859.1

10. 4-hydroxybenzoaldehyde transport in via proton symport  (periplasm)
   H+ [periplasm] + 4-Hydroxybenzaldehyde [periplasm] -> H+ [cytosol] + 4-Hydroxybenzaldehyde [cytosol]

11. 4 hydroxyphenylacetate transport in via proton symport periplasm
   H+ [periplasm] + 4-Hydroxyphenylacetate [periplasm] -> H+ [cytosol] + 4-Hydroxyphenylacetate [cytosol]

12. 5-Dehydro-D-gluconate transport via proton symport, reversible (periplasm)
   5-Dehydro-D-gluconate [periplasm] + H+ [periplasm] <-> 5-Dehydro-D-gluconate [cytosol] + H+ [cytosol]
   Genes: WP_046573557.1

13. Acetate reversible transport via proton symport (periplasm)
   Acetate [periplasm] + H+ [periplasm] <-> Acetate [cytosol] + H+ [cytosol]
   Genes: WP_046573859.1

14. Adenine transport via proton symport (reversible) (periplasm)
   Adenine [periplasm] + H+ [periplasm] <-> Adenine [cytosol] + H+ [cytosol]
   Genes: WP_046375870.1

15. Arsenite transporter via sodium antiport (periplasm)
   Arsenite [cytosol] + Sodium [periplasm] -> Sodium [cytosol] + Arsenite [periplasm]
   Genes: WP_046375456.1

16. Arsenite efflux via ATP hydrolysis (periplasm), EC 3.6.3.16
   Arsenite [cytosol] + ATP [cytosol] + H2O [cytosol] -> ADP [cytosol] + H+ [cytosol] + Phosphate [cytosol] + Arsenite [periplasm]
   Genes: WP_046375417.1

17. Aspartate transport via proton symport (2 H) (periplasm)
   L-Aspartate [periplasm] + 2 H+ [periplasm] -> L-Aspartate [cytosol] + 2 H+ [cytosol]
   Genes: WP_046573859.1

18. L-aspartate transport in via proton symport (periplasm)
   L-Aspartate [periplasm] + H+ [periplasm] -> L-Aspartate [cytosol] + H+ [cytosol]
   Genes: WP_046573859.1

19. Butanesulfonate transport via ABC system (periplasm)
   ATP [cytosol] + H2O [cytosol] + Butanesulfonate [periplasm] -> ADP [cytosol] + Butanesulfonate [cytosol] + H+ [cytosol] + Phosphate [cytosol]

20. Butyrate transport via proton symport, reversible (periplasm)
   Butyrate (n-C4:0) [periplasm] + H+ [periplasm] <-> Butyrate (n-C4:0) [cytosol] + H+ [cytosol]

21. Benzoate transport in via proton symport (periplasm)
   H+ [periplasm] + Benzoate [periplasm] -> H+ [cytosol] + Benzoate [cytosol]
   Genes: WP_046573859.1

22. CO2 transporter via diffusion (periplasm)
   CO2 [periplasm] <-> CO2 [cytosol]
   Genes: none (spontaneous)

23. L-carnitine transport via ABC system (periplasm)
   ATP [cytosol] + H2O [cytosol] + L-Carnitine [periplasm] -> ADP [cytosol] + L-Carnitine [cytosol] + H+ [cytosol] + Phosphate [cytosol]

24. L-carnitine outward transport (H+ antiport)
   L-Carnitine [periplasm] + H+ [periplasm] <-> L-Carnitine [cytosol] + H+ [cytosol]
   Genes: WP_046574859.1

25. D-carnitine outward transport (H+ antiport)
   D-Carnitine [periplasm] + H+ [periplasm] <-> D-Carnitine [cytosol] + H+ [cytosol]
   Genes: WP_046574859.1

26. L-cysteine export via facilitated transport
   L-Cysteine [cytosol] -> L-Cysteine [periplasm]
   Genes: WP_046573656.1

27. D-alanine transport in via proton symport (periplasm)
   D-Alanine [periplasm] + H+ [periplasm] -> D-Alanine [cytosol] + H+ [cytosol]

28. D-arabinose transport via proton antiport (periplasm)
   H+ [periplasm] + D Arabinose [cytosol] -> H+ [cytosol] + D Arabinose [periplasm]
   Genes: WP_046375847.1 or WP_046576151.1

29. D-lactate transport via proton symport (periplasm)
   H+ [periplasm] + D-Lactate [periplasm] <-> H+ [cytosol] + D-Lactate [cytosol]
   Genes: WP_046576858.1

30. Ethanesulfonate transport via ABC system (periplasm)
   ATP [cytosol] + H2O [cytosol] + Ethanesulfonate [periplasm] -> ADP [cytosol] + Ethanesulfonate [cytosol] + H+ [cytosol] + Phosphate [cytosol]

31. Ethanol reversible transport via diffusion (periplasm)
   Ethanol [periplasm] <-> Ethanol [cytosol]
   Genes: none (spontaneous)

32. Fatty-acid--CoA ligase (isobutanoate transport via vectoral Co-A coupling)
   ATP [cytosol] + CoA [cytosol] + H+ [periplasm] + Isobutyrate [periplasm] -> AMP [cytosol] + H+ [cytosol] + Diphosphate [cytosol] + Isobutyryl-CoA [cytosol]

33. Iron (III) transport via ABC system (GTP) (periplasm)
   GTP [cytosol] + H2O [cytosol] + Fe3+ [periplasm] -> Fe3+ [cytosol] + GDP [cytosol] + H+ [cytosol] + Phosphate [cytosol]
   Genes: WP_046578195.1

34. Enterochelin transport2 via ABC system periplasm
   ATP [cytosol] + Enterochelin [cytosol] + H2O [cytosol] -> ADP [cytosol] + H+ [cytosol] + Phosphate [cytosol] + Enterochelin [periplasm]
   Genes: WP_046575645.1

35. Enterochelin transport (secretion)
   Enterochelin [cytosol] + H+ [periplasm] -> H+ [cytosol] + Enterochelin [periplasm]
   Genes: WP_046376019.1

36. D-fructose transport via PEP:Pyr PTS (periplasm)
   Phosphoenolpyruvate [cytosol] + D-Fructose [periplasm] -> D-Fructose 1-phosphate [cytosol] + Pyruvate [cytosol]

37. L-fucose transport via proton symport (periplasm)
   L-Fucose [periplasm] + H+ [periplasm] <-> L-Fucose [cytosol] + H+ [cytosol]
   Genes: WP_082111517.1

38. Fumarate transport via proton symport (2 H) (periplasm)
   Fumarate [periplasm] + 2 H+ [periplasm] -> Fumarate [cytosol] + 2 H+ [cytosol]
   Genes: WP_046573859.1

39. Sn-glycerol-3-phosphoglycerol transport via ABC system (periplasm)
   ATP [cytosol] + H2O [cytosol] + Glycerophosphoglycerol [periplasm] -> ADP [cytosol] + Glycerophosphoglycerol [cytosol] + H+ [cytosol] + Phosphate [cytosol]

40. L-galactonate transport via proton symport (periplasm)
   L-Galactonate [periplasm] + H+ [periplasm] -> L-Galactonate [cytosol] + H+ [cytosol]
   Genes: WP_046579824.1

41. D-galactonate transport via proton symport (periplasm)
   D-Galactonate [periplasm] + H+ [periplasm] -> D-Galactonate [cytosol] + H+ [cytosol]
   Genes: WP_046375801.1

42. D-galacturonate transport via proton symport, reversible (periplasm)
   D-Galacturonate [periplasm] + H+ [periplasm] <-> D-Galacturonate [cytosol] + H+ [cytosol]
   Genes: WP_046574982.1

43. D-gluconate transport via proton symport, reversible (periplasm)
   D-Gluconate [periplasm] + H+ [periplasm] <-> D-Gluconate [cytosol] + H+ [cytosol]
   Genes: WP_046573557.1

44. D-glucuronate transport via proton symport, reversible (periplasm)
   D-Glucuronate [periplasm] + H+ [periplasm] <-> D-Glucuronate [cytosol] + H+ [cytosol]
   Genes: WP_046574982.1

45. L-glutamate transport via proton symport, reversible (periplasm)
   L-Glutamate [periplasm] + H+ [periplasm] <-> L-Glutamate [cytosol] + H+ [cytosol]
   Genes: WP_046573859.1

46. Sn-Glycerol 3-phosphate transport via ABC system (periplasm), EC 3.6.3.20
   ATP [cytosol] + H2O [cytosol] + Glycerol 3-phosphate [periplasm] -> ADP [cytosol] + Glycerol 3-phosphate [cytosol] + H+ [cytosol] + Phosphate [cytosol]

47. Glycolate transport via proton symport, reversible (periplasm)
   Glycolate [periplasm] + H+ [periplasm] <-> Glycolate [cytosol] + H+ [cytosol]
   Genes: WP_046576858.1

48. Glycerol transport via channel (periplasm)
   Glycerol [cytosol] <-> Glycerol [periplasm]
   Genes: none (spontaneous)

49. Glutathione export via ABC system (cytoplasm to periplasm)
   ATP [cytosol] + Reduced glutathione [cytosol] + H2O [cytosol] -> ADP [cytosol] + H+ [cytosol] + Phosphate [cytosol] + Reduced glutathione [periplasm]
   Genes: WP_046579730.1

50. Guanine transport via diffusion (periplasm)
   Guanine [periplasm] <-> Guanine [cytosol]

51. H2O transport via diffusion (periplasm)
   H2O [periplasm] <-> H2O [cytosol]
   Genes: WP_046573883.1 (can also be spontaneous)

52. H2s transport (periplasm)
   Hydrogen sulfide [cytosol] -> Hydrogen sulfide [periplasm]
   Genes: none (spontaneous)

53. Hexanoate transport via proton symport, reversible (periplasm)
   H+ [periplasm] + Hexanoate (n-C6:0) [periplasm] <-> H+ [cytosol] + Hexanoate (n-C6:0) [cytosol]

54. L-idonate transport via proton symport, reversible (periplasm), EC 3.6.3
   H+ [periplasm] + L-Idonate [periplasm] <-> H+ [cytosol] + L-Idonate [cytosol]
   Genes: WP_046573557.1

55. Na+/myo-inositol symporter (periplasm)
   Myo-Inositol [periplasm] + Sodium [periplasm] -> Myo-Inositol [cytosol] + Sodium [cytosol]
   Genes: WP_046578223.1

56. Isethionate transport via ABC system (periplasm)
   ATP [cytosol] + H2O [cytosol] + Isethionic acid [periplasm] -> ADP [cytosol] + H+ [cytosol] + Isethionic acid [cytosol] + Phosphate [cytosol]

57. KDO(2)-lipid IV A transport via ABC system (periplasm)
   ATP [cytosol] + H2O [cytosol] + KDO(2)-lipid IV(A) [cytosol] -> ADP [cytosol] + H+ [cytosol] + Phosphate [cytosol] + KDO(2)-lipid IV(A) [periplasm]
   Genes: WP_046579524.1 or WP_046579900.1

58. L-alanyl-D-glutamate transport in via proton symport (periplasm)
   L-alanine-D-glutamate [periplasm] + H+ [periplasm] -> L-alanine-D-glutamate [cytosol] + H+ [cytosol]
   Genes: WP_046576129.1

59. L-alanyl-L-glutamate transport in via proton symport (periplasm)
   L-alanine-L-glutamate [periplasm] + H+ [periplasm] -> L-alanine-L-glutamate [cytosol] + H+ [cytosol]
   Genes: WP_046576129.1

60. Lactose transport via proton aniport (periplasm)
   Lactose [cytosol] + H+ [periplasm] -> H+ [cytosol] + Lactose [periplasm]
   Genes: WP_046576151.1

61. L-lactate reversible transport via proton symport (periplasm)
   H+ [periplasm] + L-Lactate [periplasm] <-> H+ [cytosol] + L-Lactate [cytosol]
   Genes: WP_046576858.1

62. L-Lyxose transport via proton symport (periplasm)
   H+ [periplasm] + L-Lyxose [periplasm] -> H+ [cytosol] + L-Lyxose [cytosol]
   Genes: WP_046574247.1

63. Malate transport via proton symport (2 H) (periplasm)
   2 H+ [periplasm] + L-Malate [periplasm] -> 2 H+ [cytosol] + L-Malate [cytosol]
   Genes: WP_046573859.1

64. Methanol reversible transport via diffusion (periplasm)
   Methanol [periplasm] <-> Methanol [cytosol]
   Genes: none (spontaneous)

65. Manganese (Mn+2) transport in via proton symport (periplasm)
   H+ [periplasm] + Mn2+ [periplasm] -> H+ [cytosol] + Mn2+ [cytosol]
   Genes: WP_046575902.1

66. Methanesulfonate transport via ABC system (periplasm)
   ATP [cytosol] + H2O [cytosol] + Methanesulfonate [periplasm] -> ADP [cytosol] + H+ [cytosol] + Methanesulfonate [cytosol] + Phosphate [cytosol]

67. Oxalate:Formate antiporter (periplasm)
   Formate [cytosol] + Oxalate [periplasm] <-> Oxalate [cytosol] + Formate [periplasm]

68. Phosphatidate transport via ABC system (n-C12:0, periplasm)
   ATP [cytosol] + H2O [cytosol] + 1,2-didodecanoyl-sn-glycerol 3-phosphate [cytosol] -> ADP [cytosol] + H+ [cytosol] + Phosphate [cytosol] + 1,2-didodecanoyl-sn-glycerol 3-phosphate [periplasm]
   Genes: WP_046579524.1 or WP_046579900.1

69. Phosphatidate transport via ABC system (n-C14:0, periplasm)
   ATP [cytosol] + H2O [cytosol] + 1,2-ditetradecanoyl-sn-glycerol 3-phosphate [cytosol] -> ADP [cytosol] + H+ [cytosol] + Phosphate [cytosol] + 1,2-ditetradecanoyl-sn-glycerol 3-phosphate [periplasm]
   Genes: WP_046579524.1 or WP_046579900.1

70. Phosphatidate transport via ABC system (n-C14:1, periplasm)
   ATP [cytosol] + H2O [cytosol] + 1,2-ditetradec-7-enoyl-sn-glycerol 3-phosphate [cytosol] -> ADP [cytosol] + H+ [cytosol] + Phosphate [cytosol] + 1,2-ditetradec-7-enoyl-sn-glycerol 3-phosphate [periplasm]
   Genes: WP_046579524.1 or WP_046579900.1

71. Phosphatidate transport via ABC system (n-C16:0, periplasm)
   ATP [cytosol] + H2O [cytosol] + 1,2-dihexadecanoyl-sn-glycerol 3-phosphate [cytosol] -> ADP [cytosol] + H+ [cytosol] + Phosphate [cytosol] + 1,2-dihexadecanoyl-sn-glycerol 3-phosphate [periplasm]
   Genes: WP_046579524.1 or WP_046579900.1

72. Phosphatidate transport via ABC system (n-C16:1, periplasm)
   ATP [cytosol] + H2O [cytosol] + 1,2-dihexadec-9-enoyl-sn-glycerol 3-phosphate [cytosol] -> ADP [cytosol] + H+ [cytosol] + Phosphate [cytosol] + 1,2-dihexadec-9-enoyl-sn-glycerol 3-phosphate [periplasm]
   Genes: WP_046579524.1 or WP_046579900.1

73. Phosphatidate transport via ABC system (n-C18:0, periplasm)
   ATP [cytosol] + H2O [cytosol] + 1,2-dioctadecanoyl-sn-glycerol 3-phosphate [cytosol] -> ADP [cytosol] + H+ [cytosol] + Phosphate [cytosol] + 1,2-dioctadecanoyl-sn-glycerol 3-phosphate [periplasm]
   Genes: WP_046579524.1 or WP_046579900.1

74. Phosphatidate transport via ABC system (n-C18:1, periplasm)
   ATP [cytosol] + H2O [cytosol] + 1,2-dioctadec-11-enoyl-sn-glycerol 3-phosphate [cytosol] -> ADP [cytosol] + H+ [cytosol] + Phosphate [cytosol] + 1,2-dioctadec-11-enoyl-sn-glycerol 3-phosphate [periplasm]
   Genes: WP_046579524.1 or WP_046579900.1

75. Phenylacetic acid transport via sodium symport MSF
   Sodium [periplasm] + Phenylacetic acid [periplasm] <-> Sodium [cytosol] + Phenylacetic acid [cytosol]

76. Phosphatidylethanolamine transport via ABC system (n-C12:0, periplasm)
   ATP [cytosol] + H2O [cytosol] + Phosphatidylethanolamine (didodecanoyl, n-C12:0) [cytosol] -> ADP [cytosol] + H+ [cytosol] + Phosphate [cytosol] + Phosphatidylethanolamine (didodecanoyl, n-C12:0) [periplasm]
   Genes: WP_046579524.1 or WP_046579900.1

77. Phosphatidylethanolamine transport via ABC system (n-C14:0, periplasm)
   ATP [cytosol] + H2O [cytosol] + Phosphatidylethanolamine (ditetradecanoyl, n-C14:0) [cytosol] -> ADP [cytosol] + H+ [cytosol] + Phosphate [cytosol] + Phosphatidylethanolamine (ditetradecanoyl, n-C14:0) [periplasm]
   Genes: WP_046579524.1 or WP_046579900.1

78. Phosphatidylethanolamine transport via ABC system (n-C14:1, periplasm)
   ATP [cytosol] + H2O [cytosol] + Phosphatidylethanolamine (ditetradec-7-enoyl, n-C14:1) [cytosol] -> ADP [cytosol] + H+ [cytosol] + Phosphate [cytosol] + Phosphatidylethanolamine (ditetradec-7-enoyl, n-C14:1) [periplasm]
   Genes: WP_046579524.1 or WP_046579900.1

79. Phosphatidylethanolamine transport via ABC system (n-C16:0, periplasm)
   ATP [cytosol] + H2O [cytosol] + Phosphatidylethanolamine (dihexadecanoyl, n-C16:0) [cytosol] -> ADP [cytosol] + H+ [cytosol] + Phosphate [cytosol] + Phosphatidylethanolamine (dihexadecanoyl, n-C16:0) [periplasm]
   Genes: WP_046579524.1 or WP_046579900.1

80. Phosphatidylethanolamine transport via ABC system (n-C16:1, periplasm)
   ATP [cytosol] + H2O [cytosol] + Phosphatidylethanolamine (dihexadec-9enoyl, n-C16:1) [cytosol] -> ADP [cytosol] + H+ [cytosol] + Phosphate [cytosol] + Phosphatidylethanolamine (dihexadec-9enoyl, n-C16:1) [periplasm]
   Genes: WP_046579524.1 or WP_046579900.1

81. Phosphatidylethanolamine transport via ABC system (n-C18:0, periplasm)
   ATP [cytosol] + H2O [cytosol] + Phosphatidylethanolamine (dioctadecanoyl, n-C18:0) [cytosol] -> ADP [cytosol] + H+ [cytosol] + Phosphate [cytosol] + Phosphatidylethanolamine (dioctadecanoyl, n-C18:0) [periplasm]
   Genes: WP_046579524.1 or WP_046579900.1

82. Phosphatidylethanolamine transport via ABC system (n-C18:1, periplasm)
   ATP [cytosol] + H2O [cytosol] + Phosphatidylethanolamine (dioctadec-11-enoyl, n-C18:1) [cytosol] -> ADP [cytosol] + H+ [cytosol] + Phosphate [cytosol] + Phosphatidylethanolamine (dioctadec-11-enoyl, n-C18:1) [periplasm]
   Genes: WP_046579524.1 or WP_046579900.1

83. Phosphatidylglycerol transport via ABC system (n-C12:0, periplasm)
   ATP [cytosol] + H2O [cytosol] + Phosphatidylglycerol (didodecanoyl, n-C12:0) [cytosol] -> ADP [cytosol] + H+ [cytosol] + Phosphate [cytosol] + Phosphatidylglycerol (didodecanoyl, n-C12:0) [periplasm]
   Genes: WP_046579524.1 or WP_046579900.1

84. Phosphatidylglycerol transport via ABC system (n-C14:0, periplasm)
   ATP [cytosol] + H2O [cytosol] + Phosphatidylglycerol (ditetradecanoyl, n-C14:0) [cytosol] -> ADP [cytosol] + H+ [cytosol] + Phosphate [cytosol] + Phosphatidylglycerol (ditetradecanoyl, n-C14:0) [periplasm]
   Genes: WP_046579524.1 or WP_046579900.1

85. Phosphatidylglycerol transport via ABC system (n-C14:1, periplasm)
   ATP [cytosol] + H2O [cytosol] + Phosphatidylglycerol (ditetradec-7-enoyl, n-C14:1) [cytosol] -> ADP [cytosol] + H+ [cytosol] + Phosphate [cytosol] + Phosphatidylglycerol (ditetradec-7-enoyl, n-C14:1) [periplasm]
   Genes: WP_046579524.1 or WP_046579900.1

86. Phosphatidylglycerol transport via ABC system (n-C16:0, periplasm)
   ATP [cytosol] + H2O [cytosol] + Phosphatidylglycerol (dihexadecanoyl, n-C16:0) [cytosol] -> ADP [cytosol] + H+ [cytosol] + Phosphate [cytosol] + Phosphatidylglycerol (dihexadecanoyl, n-C16:0) [periplasm]
   Genes: WP_046579524.1 or WP_046579900.1

87. Phosphatidylglycerol transport via ABC system (n-C16:1, periplasm)
   ATP [cytosol] + H2O [cytosol] + Phosphatidylglycerol (dihexadec-9-enoyl, n-C16:1) [cytosol] -> ADP [cytosol] + H+ [cytosol] + Phosphate [cytosol] + Phosphatidylglycerol (dihexadec-9-enoyl, n-C16:1) [periplasm]
   Genes: WP_046579524.1 or WP_046579900.1

88. Phosphatidylglycerol transport via ABC system (n-C18:0, periplasm)
   ATP [cytosol] + H2O [cytosol] + Phosphatidylglycerol (dioctadecanoyl, n-C18:0) [cytosol] -> ADP [cytosol] + H+ [cytosol] + Phosphate [cytosol] + Phosphatidylglycerol (dioctadecanoyl, n-C18:0) [periplasm]
   Genes: WP_046579524.1 or WP_046579900.1

89. Phosphatidylglycerol transport via ABC system (n-C18:1, periplasm)
   ATP [cytosol] + H2O [cytosol] + Phosphatidylglycerol (dioctadec-11-enoyl, n-C18:1) [cytosol] -> ADP [cytosol] + H+ [cytosol] + Phosphate [cytosol] + Phosphatidylglycerol (dioctadec-11-enoyl, n-C18:1) [periplasm]
   Genes: WP_046579524.1 or WP_046579900.1

90. Phosphatidylglycerophosphate transport via ABC system (n-C12:0, periplasm)
   ATP [cytosol] + H2O [cytosol] + Phosphatidylglycerophosphate (didodecanoyl, n-C12:0) [cytosol] -> ADP [cytosol] + H+ [cytosol] + Phosphate [cytosol] + Phosphatidylglycerophosphate (didodecanoyl, n-C12:0) [periplasm]
   Genes: WP_046579524.1 or WP_046579900.1

91. Phosphatidylglycerophosphate transport via ABC system (n-C14:0, periplasm)
   ATP [cytosol] + H2O [cytosol] + Phosphatidylglycerophosphate (ditetradecanoyl, n-C14:0) [cytosol] -> ADP [cytosol] + H+ [cytosol] + Phosphate [cytosol] + Phosphatidylglycerophosphate (ditetradecanoyl, n-C14:0) [periplasm]
   Genes: WP_046579524.1 or WP_046579900.1

92. Phosphatidylglycerophosphate transport via ABC system (n-C14:1, periplasm)
   ATP [cytosol] + H2O [cytosol] + Phosphatidylglycerophosphate (ditetradec-7-enoyl, n-C14:1) [cytosol] -> ADP [cytosol] + H+ [cytosol] + Phosphate [cytosol] + Phosphatidylglycerophosphate (ditetradec-7-enoyl, n-C14:1) [periplasm]
   Genes: WP_046579524.1 or WP_046579900.1

93. Phosphatidylglycerophosphate transport via ABC system (n-C16:0, periplasm)
   ATP [cytosol] + H2O [cytosol] + Phosphatidylglycerophosphate (dihexadecanoyl, n-C16:0) [cytosol] -> ADP [cytosol] + H+ [cytosol] + Phosphate [cytosol] + Phosphatidylglycerophosphate (dihexadecanoyl, n-C16:0) [periplasm]
   Genes: WP_046579524.1 or WP_046579900.1

94. Phosphatidylglycerophosphate transport via ABC system (n-C16:1, periplasm)
   ATP [cytosol] + H2O [cytosol] + Phosphatidylglycerophosphate (dihexadec-9-enoyl, n-C16:1) [cytosol] -> ADP [cytosol] + H+ [cytosol] + Phosphate [cytosol] + Phosphatidylglycerophosphate (dihexadec-9-enoyl, n-C16:1) [periplasm]
   Genes: WP_046579524.1 or WP_046579900.1

95. Phosphatidylglycerophosphate transport via ABC system (n-C18:0, periplasm)
   ATP [cytosol] + H2O [cytosol] + Phosphatidylglycerophosphate (dioctadecanoyl, n-C18:0) [cytosol] -> ADP [cytosol] + H+ [cytosol] + Phosphate [cytosol] + Phosphatidylglycerophosphate (dioctadecanoyl, n-C18:0) [periplasm]
   Genes: WP_046579524.1 or WP_046579900.1

96. Phosphatidylglycerophosphate transport via ABC system (n-C18:1, periplasm)
   ATP [cytosol] + H2O [cytosol] + Phosphatidylglycerophosphate (dioctadec-11-enoyl, n-C18:1) [cytosol] -> ADP [cytosol] + H+ [cytosol] + Phosphate [cytosol] + Phosphatidylglycerophosphate (dioctadec-11-enoyl, n-C18:1) [periplasm]
   Genes: WP_046579524.1 or WP_046579900.1

97. Inorganic diphosphatase (one proton translocation) (periplasm), EC 3.6.1.1
   H2O [cytosol] + Diphosphate [cytosol] -> 2 Phosphate [cytosol] + H+ [periplasm]
   Genes: WP_046575885.1

98. Na+/Propionate symporter (periplasm)
   Sodium [periplasm] + Propionate (n-C3:0) [periplasm] -> Sodium [cytosol] + Propionate (n-C3:0) [cytosol]
   Genes: WP_046375600.1

99. L-proline reversible transport via proton symport (periplasm)
   H+ [periplasm] + L-Proline [periplasm] <-> H+ [cytosol] + L-Proline [cytosol]
   Genes: WP_046574859.1

100. Na+/Proline-L symporter (periplasm)
   Sodium [periplasm] + L-Proline [periplasm] -> Sodium [cytosol] + L-Proline [cytosol]
   Genes: WP_046375600.1

101. Putrescine/ornithine antiporter (periplasm)
   Ornithine [cytosol] + Putrescine [periplasm] <-> Putrescine [cytosol] + Ornithine [periplasm]
   Genes: WP_046578827.1

102. Putrescine transport in via proton symport
   H+ [periplasm] + Putrescine [periplasm] -> H+ [cytosol] + Putrescine [cytosol]
   Genes: WP_046578827.1

103. D-ribose transport via ABC system (periplasm), EC 3.6.3.17
   ATP [cytosol] + H2O [cytosol] + D-Ribose [periplasm] -> ADP [cytosol] + H+ [cytosol] + Phosphate [cytosol] + D-Ribose [cytosol]
   Genes: WP_046376273.1

104. L-rhamnose transport via proton symport (periplasm)
   H+ [periplasm] + L-Rhamnose [periplasm] -> H+ [cytosol] + L-Rhamnose [cytosol]
   Genes: WP_046574247.1

105. Salmochelin S4 transport via ABC system periplasm
   ATP [cytosol] + H2O [cytosol] + Salmochelin-S4 [cytosol] -> ADP [cytosol] + H+ [cytosol] + Phosphate [cytosol] + Salmochelin-S4 [periplasm]
   Genes: WP_046575645.1

106. Shikimate transport in via proton symport (periplasm)
   H+ [periplasm] + Shikimate [periplasm] -> H+ [cytosol] + Shikimate [cytosol]
   Genes: WP_046574859.1

107. Sulfoacetate transport via ABC system (periplasm)
   ATP [cytosol] + H2O [cytosol] + Sulfoacetate [periplasm] -> ADP [cytosol] + H+ [cytosol] + Phosphate [cytosol] + Sulfoacetate [cytosol]

108. Taurine transport via ABC system (periplasm), EC 3.6.3.36
   ATP [cytosol] + H2O [cytosol] + Taurine [periplasm] -> ADP [cytosol] + H+ [cytosol] + Phosphate [cytosol] + Taurine [cytosol]

109. UHBZ1t LPAREN pp RPAREN
   H+ [periplasm] + 4-Hydroxybenzoate [periplasm] <-> 4-Hydroxybenzoate [cytosol] + H+ [cytosol]
   Genes: WP_046576254.1

110. Vanillinproton symport transport
   H+ [periplasm] + Vanillin [periplasm] <-> H+ [cytosol] + Vanillin [cytosol]

111. D-xylose transport in via proton symport (periplasm)
   H+ [periplasm] + D-Xylose [periplasm] -> H+ [cytosol] + D-Xylose [cytosol]
   Genes: WP_046575379.1

112. L-arabinose transport via proton symport (periplasm)
   L-Arabinose [periplasm] + H+ [periplasm] <-> L-Arabinose [cytosol] + H+ [cytosol]

113. L-arabinose transport via proton antiport (periplasm)
   L-Arabinose [cytosol] + H+ [periplasm] -> H+ [cytosol] + L-Arabinose [periplasm]
   Genes: WP_046576151.1

114. Arsenate reversible transport via symport (periplasm)
   H+ [periplasm] + Arsenate [periplasm] <-> Arsenate [cytosol] + H+ [cytosol]

115. Arsenate transporter via sodium antiport (periplasm)
   Arsenate [cytosol] + Sodium [periplasm] -> Sodium [cytosol] + Arsenate [periplasm]
   Genes: WP_046375456.1

116. Cadmium (Cd+2) transport out via proton antiport (periplasm)
   Cadmium [cytosol] + H+ [periplasm] + Potassium [periplasm] -> H+ [cytosol] + Potassium [cytosol] + Cadmium [periplasm]
   Genes: WP_046376248.1 and WP_046575033.1 and WP_046576356.1 and WP_082111641.1

117. Ammonium transport out via K+ antiport (periplasm)
   Potassium [cytosol] + Ammonium [periplasm] -> Ammonium [cytosol] + Potassium [periplasm]
   Genes: WP_046575168.1

118. Cobalt transport out via proton antiporter (periplasm)
   Co2+ [cytosol] + H+ [periplasm] + Potassium [periplasm] -> H+ [cytosol] + Potassium [cytosol] + Co2+ [periplasm]
   Genes: WP_046376248.1 and WP_046575033.1 and WP_046576356.1 and WP_082111641.1

119. Iron(II) transport out via antiport (periplasm)
   Fe2+ [cytosol] + H+ [periplasm] + Potassium [periplasm] -> H+ [cytosol] + Potassium [cytosol] + Fe2+ [periplasm]
   Genes: WP_046376248.1 and WP_046575033.1 and WP_046576356.1 and WP_082111641.1

120. Iron (II) transport via ABC system (GTP) (periplasm)
   GTP [cytosol] + H2O [cytosol] + Fe2+ [periplasm] -> Fe2+ [cytosol] + GDP [cytosol] + H+ [cytosol] + Phosphate [cytosol]
   Genes: WP_046578195.1

121. Nickel transport out via antiport (periplasm)
   Nickel [cytosol] + H+ [periplasm] + Potassium [periplasm] -> H+ [cytosol] + Potassium [cytosol] + Nickel [periplasm]
   Genes: WP_046376248.1 and WP_046575033.1 and WP_046576356.1 and WP_082111641.1

122. Zinc transport out via antiport (periplasm)
   Zinc [cytosol] + H+ [periplasm] + Potassium [periplasm] -> H+ [cytosol] + Potassium [cytosol] + Zinc [periplasm]
   Genes: WP_046376248.1 and WP_046575033.1 and WP_046576356.1 and WP_082111641.1

123. Indole transport via proton symport, irreversible (periplasm)
   H+ [cytosol] + Indole [cytosol] -> H+ [periplasm] + Indole [periplasm]
   Genes: WP_046375767.1 or WP_046574235.1 or (WP_046574032.1 and WP_046574234.1) or (WP_046574235.1 and WP_046579416.1) or (WP_046574234.1 and WP_046574235.1 and WP_046574236.1) or (WP_046574235.1 and WP_046574236.1 and WP_046579416.1)

124. Indole transport via proton symport, reversible (periplasm)
   H+ [periplasm] + Indole [periplasm] <-> H+ [cytosol] + Indole [cytosol]

125. Melibiose transport in via symport (periplasm)
   H+ [periplasm] + Melibiose [periplasm] -> H+ [cytosol] + Melibiose [cytosol]

126. Melibiose transport in via antiport (periplasm)
   Melibiose [cytosol] + H+ [periplasm] -> H+ [cytosol] + Melibiose [periplasm]
   Genes: WP_046576151.1

127. Succinate transport via proton symport (2 H) (periplasm)
   2 H+ [periplasm] + Succinate [periplasm] -> 2 H+ [cytosol] + Succinate [cytosol]
   Genes: WP_046573859.1

128. Succinate transport out via proton antiport (periplasm)
   Succinate [cytosol] + H+ [periplasm] -> H+ [cytosol] + Succinate [periplasm]

Subsystem: Transport, Inner Membrane